Thiamine biosynthesis in Catenovulum sediminis WS1-A

Genome GCF_007289895.1 (Gammaproteobacteria); 7 of 11 orthologous groups present.

- ThiC, 4-amino-2-methyl-5-hydroxymethylpyrimidine (HMP) synthase ThiC (COG0422; EC 4.1.99.17): FNT16_RS11145 (WP_143871649.1, 637 aa)
- ThiD, Hydroxymethylpyrimidine/phosphomethylpyrimidine kinase (COG0351; EC 2.7.1.49;EC 2.7.4.7): FNT16_RS11165 (WP_143871653.1, 525 aa)
- ThiS, Sulfur carrier protein ThiS (COG2104): FNT16_RS11155 (WP_143871651.1, 65 aa)
- ThiE, Thiamine monophosphate synthase (COG0352; EC 2.5.1.3): FNT16_RS11165 (WP_143871653.1, 525 aa)
- ThiI, Adenylyl- and sulfurtransferase ThiI (COG0301; EC 2.8.1.4): FNT16_RS14265 (WP_185976759.1, 482 aa)
- ThiG, Thiazole synthase ThiGH, ThiG subunit (COG2022; EC 2.8.1.10): FNT16_RS11160 (WP_143871652.1, 265 aa)
- ThiL, Thiamine monophosphate kinase (COG0611; EC 2.7.4.16): FNT16_RS12260 (WP_143871852.1, 325 aa)
Not found in this genome: ThiH (COG1060), ThiM (COG2145), ThiN (COG1564), ThiR (COG1992)
